Glutathione metabolism in Rhodanobacter lindaniclasticus

Class: Sulfur metabolism. Proteins placed by automatic annotation (unreviewed entries).

Member: gamma-glutamyltransferase (EC 2.3.2.2); glutathione gamma-glutamate hydrolase (EC 3.4.19.13). Genes: B1991_08325 (A0A4V3USQ8)
  an N-terminal (5-L-glutamyl)-[peptide] + an alpha-amino acid = 5-L-glutamyl amino acid + an N-terminal L-alpha-aminoacyl-[peptide] [RHEA:23904]
  glutathione + H2O = L-cysteinylglycine + L-glutamate [RHEA:28807]
  an S-substituted glutathione + H2O = an S-substituted L-cysteinylglycine + L-glutamate [RHEA:59468]
Member: glutathione gamma-glutamate hydrolase (EC 3.4.19.13); gamma-glutamyltransferase (EC 2.3.2.2). Genes: B1991_14810 (A0A4S3KCB4)
  an S-substituted glutathione + H2O = an S-substituted L-cysteinylglycine + L-glutamate [RHEA:59468]
  glutathione + H2O = L-cysteinylglycine + L-glutamate [RHEA:28807]
  an N-terminal (5-L-glutamyl)-[peptide] + an alpha-amino acid = 5-L-glutamyl amino acid + an N-terminal L-alpha-aminoacyl-[peptide] [RHEA:23904]
